One subsystem of EMBL GEMs Halolactibacillus miurensis DSM 17074, a genome-scale metabolic model of Halolactibacillus miurensis DSM 17074: 4 reactions and 3 genes.
The model file names no subsystems; reactions are grouped by the subsystem or pathway that their identifiers have in BiGG, VMH, KEGG or MetaCyc, so a group may be only a fragment of its pathway.

- DCMP + H+ + H2O <-> DUMP + Ammonium in the cytosol. DCMP deaminase (EC 3.5.4.12), encoded by WP_089852822.1.
- Cytosine + Alpha-D-Ribose 1-phosphate -> Cytidine + Phosphate in the cytosol. Pyrimidine-nucleoside phosphorylase (cytosine) (EC 2.4.2.2), encoded by WP_062323767.1.
- Cytidine + ITP -> CMP + H+ + IDP in the cytosol. ITP:cytidine 5'-phosphotransferase (EC 2.7.1.48), encoded by WP_062319047.1.
- ITP + Uridine -> H+ + IDP + UMP in the cytosol. Uridine kinase (ITP:Uridine) (EC 2.7.1.48), encoded by WP_062319047.1.

Subsystem: Pyrimidine metabolism